Photosynthesis > photophosphorylation > photosystem II > LHC-II complex > component LHCb1/2/3
Brachypodium distachyon, MapMan bin assignment (PLAZA 5.0)

Identifier: 1.1.1.1.1
Parent bin: Photosynthesis > photophosphorylation > photosystem II > LHC-II complex

Genes assigned to this bin (8):
Bradi2g16283, Bradi3g42618, LOC100822184, LOC100828241, LOC100836842, LOC100841670, LOC100841831, LOC100842929
